Hexose metabolism in Hymenobacter psychrotolerans DSM 18569

Class: Carbohydrate metabolism. Proteins placed by automatic annotation (unreviewed entries).

Member: aldose 1-epimerase (EC 5.1.3.3). Genes: SAMN02746009_02694 (A0A1M7AE33)
  alpha-D-glucose = beta-D-glucose [RHEA:10264]
